Clusters of the STRING functional association network
Organism: Aegilops tauschii
Each line gives the genes, then the name.

A0A453BKX8 (Nup54 domain-containing protein); A0A453FYF8 (Nsp1_C domain-containing protein); A0A453I1E8 (Nuclear pore protein); A0A453ILE5 (Uncharacterized protein); A0A453NR49 (Uncharacterized protein); A0A453QZP1 (Uncharacterized protein) -> Mixed, incl. Protein localization to nuclear envelope, and Nuclear pore inner ring
A0A452Y899 (Uncharacterized protein); A0A453JY57 (Uncharacterized protein); A0A453K6H3 (Uncharacterized protein); A0A453LPI4 (Uncharacterized protein); A0A453NA68 (DUF5311 domain-containing protein) -> Mixed, incl. Spt20-like, SEP domain, and Nuclear pore inner ring
A0A452YX52 (RanBD1 domain-containing protein); A0A452ZZB2 (Uncharacterized protein); A0A453B3V6 (Exportin-T); A0A453EHC0 (Peptidyl-prolyl cis-trans isomerase); A0A453EWE8 (Xpo1 domain-containing protein); A0A453G5S9 (WPP domain-containing protein); A0A453PEE9 (Uncharacterized protein) -> Mixed, incl. Ran GTPase, and Exportin 1-like protein
A0A453AQU8 (Uncharacterized protein); A0A453BD48 (S1-like domain-containing protein); A0A453F661 (Uncharacterized protein); A0A453GKF4 (Ribosomal_L2_C domain-containing protein); A0A453MA50 (TOG domain-containing protein) -> Mixed, incl. Nucleotide exchange factor Fes1, and Translation initiation factor IF-1
A0A452Y1Q9 (Importin subunit alpha); A0A452Z3H0 (WPP domain-containing protein); A0A453E120 (Uncharacterized protein); A0A453ECA9 (Importin subunit alpha); A0A453EJ35 (Importin N-terminal domain-containing protein); A0A453GCV2 (Uncharacterized protein); A0A453IAJ9 (Importin N-terminal domain-containing protein); A0A453IAR7 (RanBD1 domain-containing protein); A0A453JXA0 (Importin N-terminal domain-containing protein); A0A453JXG1 (Importin N-terminal domain-containing protein); A0A453MDI4 (X8 domain-containing protein); A0A453P7L8 (Uncharacterized protein); A0A453QZQ9 (Uncharacterized protein); A0A453R6D6 (Uncharacterized protein); A0A453SA71 (GTP-binding nuclear protein); A0A453SU20 (RanBD1 domain-containing protein) -> Nucleocytoplasmic carrier activity, and Ran GTPase
A0A453E120 (Uncharacterized protein); A0A453ECA9 (Importin subunit alpha); A0A453IAJ9 (Importin N-terminal domain-containing protein); A0A453IAR7 (RanBD1 domain-containing protein); A0A453JXA0 (Importin N-terminal domain-containing protein); A0A453JXG1 (Importin N-terminal domain-containing protein); A0A453QZQ9 (Uncharacterized protein) -> Mixed, incl. HEAT-like repeat, and Ran-specific GTPase-activating protein 1, Ran-binding domain
A0A452Y1Q9 (Importin subunit alpha); A0A453EJ35 (Importin N-terminal domain-containing protein); A0A453MDI4 (X8 domain-containing protein); A0A453R6D6 (Uncharacterized protein); A0A453SA71 (GTP-binding nuclear protein) -> Mixed, incl. Cse1, and Importin-alpha, importin-beta-binding domain superfamily
A0A452Y0V2 (Uncharacterized protein); A0A452Y255 (Uncharacterized protein); A0A452YSL0 (Uncharacterized protein); A0A452Z5L6 (Uncharacterized protein); A0A452ZD00 (TF-B3 domain-containing protein); A0A453A3S8 (CPSF_A domain-containing protein); A0A453A8N4 (Uncharacterized protein); A0A453AM07 (Uncharacterized protein); A0A453AV37 (JAB_MPN domain-containing protein); A0A453AXD8 (Ubiquitin-like domain-containing protein); A0A453AXM7 (TF-B3 domain-containing protein); A0A453BIG6 (PCI domain-containing protein); A0A453BZ58 (PCI domain-containing protein); A0A453C1D3 (AIG1-type G domain-containing protein); A0A453C7Y4 (WD_REPEATS_REGION domain-containing protein); A0A453CPH1 (WD_REPEATS_REGION domain-containing protein); A0A453D6M2 (MPN domain-containing protein); A0A453DK49 (Uncharacterized protein); A0A453DKA7 (Uncharacterized protein); A0A453DMQ4 (Zf-rbx1 domain-containing protein); A0A453DVV2 (WD_REPEATS_REGION domain-containing protein); A0A453DZW9 (Uncharacterized protein); A0A453EA48 (Uncharacterized protein); A0A453ERH9 (PCI domain-containing protein); A0A453EUT6 (Uncharacterized protein); A0A453EZ50 (CPSF_A domain-containing protein); A0A453F9D4 (WD_REPEATS_REGION domain-containing protein); A0A453FYT2 (WD_REPEATS_REGION domain-containing protein); A0A453GFV5 (Uncharacterized protein); A0A453GTH1 (Uncharacterized protein); A0A453H581 (WD_REPEATS_REGION domain-containing protein); A0A453IBN6 (WD_REPEATS_REGION domain-containing protein); A0A453IR66 (PCI domain-containing protein); A0A453ISS6 (Uncharacterized protein); A0A453IYJ9 (Uncharacterized protein); A0A453J0M5 (DDA1 domain-containing protein); A0A453J7J7 (PCI domain-containing protein); A0A453KYB0 (Uncharacterized protein); A0A453LZA5 (CULLIN_2 domain-containing protein); A0A453MJP9 (WD_REPEATS_REGION domain-containing protein); A0A453MMM8 (Uncharacterized protein); A0A453MV54 (WD_REPEATS_REGION domain-containing protein); A0A453N141 (Uncharacterized protein); A0A453N3W4 (Uncharacterized protein); A0A453N5W2 (Uncharacterized protein); A0A453N6U1 (WD_REPEATS_REGION domain-containing protein); A0A453N757 (Uncharacterized protein); A0A453PDN5 (Zf-rbx1 domain-containing protein); A0A453PKK8 (Uncharacterized protein); A0A453PLK0 (Endoglucanase); A0A453QLD5 (Uncharacterized protein); A0A453QXD6 (Endoglucanase); A0A453R862 (WD_REPEATS_REGION domain-containing protein); A0A453RII3 (MPN domain-containing protein); A0A453S1H3 (PCI domain-containing protein); A0A453S4F9 (Uncharacterized protein); A0A453TA66 (WD_REPEATS_REGION domain-containing protein); A0A453TA91 (Uncharacterized protein) -> Mixed, incl. COP9 signalosome, and DDB1- and CUL4-associated factor 8-like
A0A452Y0V2 (Uncharacterized protein); A0A452Y255 (Uncharacterized protein); A0A452YSL0 (Uncharacterized protein); A0A452Z5L6 (Uncharacterized protein); A0A452ZD00 (TF-B3 domain-containing protein); A0A453A3S8 (CPSF_A domain-containing protein); A0A453AM07 (Uncharacterized protein); A0A453AV37 (JAB_MPN domain-containing protein); A0A453AXD8 (Ubiquitin-like domain-containing protein); A0A453AXM7 (TF-B3 domain-containing protein); A0A453BIG6 (PCI domain-containing protein); A0A453BZ58 (PCI domain-containing protein); A0A453C1D3 (AIG1-type G domain-containing protein); A0A453C7Y4 (WD_REPEATS_REGION domain-containing protein); A0A453CPH1 (WD_REPEATS_REGION domain-containing protein); A0A453D6M2 (MPN domain-containing protein); A0A453DK49 (Uncharacterized protein); A0A453DMQ4 (Zf-rbx1 domain-containing protein); A0A453DVV2 (WD_REPEATS_REGION domain-containing protein); A0A453DZW9 (Uncharacterized protein); A0A453EA48 (Uncharacterized protein); A0A453ERH9 (PCI domain-containing protein); A0A453EUT6 (Uncharacterized protein); A0A453EZ50 (CPSF_A domain-containing protein); A0A453F9D4 (WD_REPEATS_REGION domain-containing protein); A0A453FYT2 (WD_REPEATS_REGION domain-containing protein); A0A453GFV5 (Uncharacterized protein); A0A453GTH1 (Uncharacterized protein); A0A453H581 (WD_REPEATS_REGION domain-containing protein); A0A453IBN6 (WD_REPEATS_REGION domain-containing protein); A0A453IR66 (PCI domain-containing protein); A0A453ISS6 (Uncharacterized protein); A0A453IYJ9 (Uncharacterized protein); A0A453J0M5 (DDA1 domain-containing protein); A0A453J7J7 (PCI domain-containing protein); A0A453KYB0 (Uncharacterized protein); A0A453LZA5 (CULLIN_2 domain-containing protein); A0A453MJP9 (WD_REPEATS_REGION domain-containing protein); A0A453MMM8 (Uncharacterized protein); A0A453MV54 (WD_REPEATS_REGION domain-containing protein); A0A453N3W4 (Uncharacterized protein); A0A453N5W2 (Uncharacterized protein); A0A453N6U1 (WD_REPEATS_REGION domain-containing protein); A0A453PDN5 (Zf-rbx1 domain-containing protein); A0A453PKK8 (Uncharacterized protein); A0A453PLK0 (Endoglucanase); A0A453QLD5 (Uncharacterized protein); A0A453R862 (WD_REPEATS_REGION domain-containing protein); A0A453RII3 (MPN domain-containing protein); A0A453S1H3 (PCI domain-containing protein); A0A453S4F9 (Uncharacterized protein); A0A453TA66 (WD_REPEATS_REGION domain-containing protein); A0A453TA91 (Uncharacterized protein) -> Mixed, incl. COP9 signalosome, and DDB1- and CUL4-associated factor 8-like
A0A452Y0V2 (Uncharacterized protein); A0A452Y255 (Uncharacterized protein); A0A452YSL0 (Uncharacterized protein); A0A452Z5L6 (Uncharacterized protein); A0A452ZD00 (TF-B3 domain-containing protein); A0A453A3S8 (CPSF_A domain-containing protein); A0A453AM07 (Uncharacterized protein); A0A453AV37 (JAB_MPN domain-containing protein); A0A453AXD8 (Ubiquitin-like domain-containing protein); A0A453AXM7 (TF-B3 domain-containing protein); A0A453BIG6 (PCI domain-containing protein); A0A453BZ58 (PCI domain-containing protein); A0A453C1D3 (AIG1-type G domain-containing protein); A0A453C7Y4 (WD_REPEATS_REGION domain-containing protein); A0A453CPH1 (WD_REPEATS_REGION domain-containing protein); A0A453D6M2 (MPN domain-containing protein); A0A453DK49 (Uncharacterized protein); A0A453DMQ4 (Zf-rbx1 domain-containing protein); A0A453DVV2 (WD_REPEATS_REGION domain-containing protein); A0A453DZW9 (Uncharacterized protein); A0A453EA48 (Uncharacterized protein); A0A453ERH9 (PCI domain-containing protein); A0A453EUT6 (Uncharacterized protein); A0A453EZ50 (CPSF_A domain-containing protein); A0A453F9D4 (WD_REPEATS_REGION domain-containing protein); A0A453FYT2 (WD_REPEATS_REGION domain-containing protein); A0A453GFV5 (Uncharacterized protein); A0A453H581 (WD_REPEATS_REGION domain-containing protein); A0A453IBN6 (WD_REPEATS_REGION domain-containing protein); A0A453IR66 (PCI domain-containing protein); A0A453ISS6 (Uncharacterized protein); A0A453IYJ9 (Uncharacterized protein); A0A453J0M5 (DDA1 domain-containing protein); A0A453J7J7 (PCI domain-containing protein); A0A453KYB0 (Uncharacterized protein); A0A453LZA5 (CULLIN_2 domain-containing protein); A0A453MJP9 (WD_REPEATS_REGION domain-containing protein); A0A453MMM8 (Uncharacterized protein); A0A453MV54 (WD_REPEATS_REGION domain-containing protein); A0A453N3W4 (Uncharacterized protein); A0A453N6U1 (WD_REPEATS_REGION domain-containing protein); A0A453PDN5 (Zf-rbx1 domain-containing protein); A0A453PLK0 (Endoglucanase); A0A453R862 (WD_REPEATS_REGION domain-containing protein); A0A453RII3 (MPN domain-containing protein); A0A453S1H3 (PCI domain-containing protein); A0A453TA66 (WD_REPEATS_REGION domain-containing protein); A0A453TA91 (Uncharacterized protein) -> Mixed, incl. COP9 signalosome, and DDB1- and CUL4-associated factor 8-like
A0A452Y0V2 (Uncharacterized protein); A0A452Y255 (Uncharacterized protein); A0A452YSL0 (Uncharacterized protein); A0A452Z5L6 (Uncharacterized protein); A0A453A3S8 (CPSF_A domain-containing protein); A0A453AM07 (Uncharacterized protein); A0A453AV37 (JAB_MPN domain-containing protein); A0A453AXD8 (Ubiquitin-like domain-containing protein); A0A453AXM7 (TF-B3 domain-containing protein); A0A453BIG6 (PCI domain-containing protein); A0A453BZ58 (PCI domain-containing protein); A0A453C7Y4 (WD_REPEATS_REGION domain-containing protein); A0A453CPH1 (WD_REPEATS_REGION domain-containing protein); A0A453D6M2 (MPN domain-containing protein); A0A453DMQ4 (Zf-rbx1 domain-containing protein); A0A453DVV2 (WD_REPEATS_REGION domain-containing protein); A0A453EA48 (Uncharacterized protein); A0A453ERH9 (PCI domain-containing protein); A0A453EUT6 (Uncharacterized protein); A0A453EZ50 (CPSF_A domain-containing protein); A0A453F9D4 (WD_REPEATS_REGION domain-containing protein); A0A453FYT2 (WD_REPEATS_REGION domain-containing protein); A0A453GFV5 (Uncharacterized protein); A0A453H581 (WD_REPEATS_REGION domain-containing protein); A0A453IBN6 (WD_REPEATS_REGION domain-containing protein); A0A453IR66 (PCI domain-containing protein); A0A453IYJ9 (Uncharacterized protein); A0A453J0M5 (DDA1 domain-containing protein); A0A453J7J7 (PCI domain-containing protein); A0A453KYB0 (Uncharacterized protein); A0A453LZA5 (CULLIN_2 domain-containing protein); A0A453MJP9 (WD_REPEATS_REGION domain-containing protein); A0A453MMM8 (Uncharacterized protein); A0A453MV54 (WD_REPEATS_REGION domain-containing protein); A0A453N3W4 (Uncharacterized protein); A0A453N6U1 (WD_REPEATS_REGION domain-containing protein); A0A453PDN5 (Zf-rbx1 domain-containing protein); A0A453PLK0 (Endoglucanase); A0A453R862 (WD_REPEATS_REGION domain-containing protein); A0A453RII3 (MPN domain-containing protein); A0A453S1H3 (PCI domain-containing protein); A0A453TA66 (WD_REPEATS_REGION domain-containing protein); A0A453TA91 (Uncharacterized protein) -> Mixed, incl. COP9 signalosome, and DDB1- and CUL4-associated factor 8-like
A0A452Y255 (Uncharacterized protein); A0A452YSL0 (Uncharacterized protein); A0A452Z5L6 (Uncharacterized protein); A0A453A3S8 (CPSF_A domain-containing protein); A0A453AM07 (Uncharacterized protein); A0A453AV37 (JAB_MPN domain-containing protein); A0A453AXD8 (Ubiquitin-like domain-containing protein); A0A453BIG6 (PCI domain-containing protein); A0A453BZ58 (PCI domain-containing protein); A0A453C7Y4 (WD_REPEATS_REGION domain-containing protein); A0A453CPH1 (WD_REPEATS_REGION domain-containing protein); A0A453D6M2 (MPN domain-containing protein); A0A453DMQ4 (Zf-rbx1 domain-containing protein); A0A453DVV2 (WD_REPEATS_REGION domain-containing protein); A0A453ERH9 (PCI domain-containing protein); A0A453EUT6 (Uncharacterized protein); A0A453EZ50 (CPSF_A domain-containing protein); A0A453F9D4 (WD_REPEATS_REGION domain-containing protein); A0A453FYT2 (WD_REPEATS_REGION domain-containing protein); A0A453GFV5 (Uncharacterized protein); A0A453H581 (WD_REPEATS_REGION domain-containing protein); A0A453IBN6 (WD_REPEATS_REGION domain-containing protein); A0A453IR66 (PCI domain-containing protein); A0A453IYJ9 (Uncharacterized protein); A0A453J0M5 (DDA1 domain-containing protein); A0A453J7J7 (PCI domain-containing protein); A0A453KYB0 (Uncharacterized protein); A0A453LZA5 (CULLIN_2 domain-containing protein); A0A453MMM8 (Uncharacterized protein); A0A453MV54 (WD_REPEATS_REGION domain-containing protein); A0A453N3W4 (Uncharacterized protein); A0A453N6U1 (WD_REPEATS_REGION domain-containing protein); A0A453PDN5 (Zf-rbx1 domain-containing protein); A0A453R862 (WD_REPEATS_REGION domain-containing protein); A0A453RII3 (MPN domain-containing protein); A0A453S1H3 (PCI domain-containing protein); A0A453TA66 (WD_REPEATS_REGION domain-containing protein); A0A453TA91 (Uncharacterized protein) -> Mixed, incl. COP9 signalosome, and DDB1- and CUL4-associated factor 8-like
A0A452Y255 (Uncharacterized protein); A0A453A3S8 (CPSF_A domain-containing protein); A0A453AM07 (Uncharacterized protein); A0A453AV37 (JAB_MPN domain-containing protein); A0A453AXD8 (Ubiquitin-like domain-containing protein); A0A453BIG6 (PCI domain-containing protein); A0A453BZ58 (PCI domain-containing protein); A0A453C7Y4 (WD_REPEATS_REGION domain-containing protein); A0A453CPH1 (WD_REPEATS_REGION domain-containing protein); A0A453D6M2 (MPN domain-containing protein); A0A453DMQ4 (Zf-rbx1 domain-containing protein); A0A453DVV2 (WD_REPEATS_REGION domain-containing protein); A0A453ERH9 (PCI domain-containing protein); A0A453EUT6 (Uncharacterized protein); A0A453EZ50 (CPSF_A domain-containing protein); A0A453F9D4 (WD_REPEATS_REGION domain-containing protein); A0A453FYT2 (WD_REPEATS_REGION domain-containing protein); A0A453GFV5 (Uncharacterized protein); A0A453H581 (WD_REPEATS_REGION domain-containing protein); A0A453IBN6 (WD_REPEATS_REGION domain-containing protein); A0A453IR66 (PCI domain-containing protein); A0A453IYJ9 (Uncharacterized protein); A0A453J0M5 (DDA1 domain-containing protein); A0A453J7J7 (PCI domain-containing protein); A0A453KYB0 (Uncharacterized protein); A0A453LZA5 (CULLIN_2 domain-containing protein); A0A453MV54 (WD_REPEATS_REGION domain-containing protein); A0A453N3W4 (Uncharacterized protein); A0A453PDN5 (Zf-rbx1 domain-containing protein); A0A453RII3 (MPN domain-containing protein); A0A453S1H3 (PCI domain-containing protein); A0A453TA66 (WD_REPEATS_REGION domain-containing protein) -> Mixed, incl. COP9 signalosome, and DDB1- and CUL4-associated factor 8-like
A0A452Y255 (Uncharacterized protein); A0A453A3S8 (CPSF_A domain-containing protein); A0A453AM07 (Uncharacterized protein); A0A453AV37 (JAB_MPN domain-containing protein); A0A453AXD8 (Ubiquitin-like domain-containing protein); A0A453BIG6 (PCI domain-containing protein); A0A453BZ58 (PCI domain-containing protein); A0A453CPH1 (WD_REPEATS_REGION domain-containing protein); A0A453D6M2 (MPN domain-containing protein); A0A453DMQ4 (Zf-rbx1 domain-containing protein); A0A453ERH9 (PCI domain-containing protein); A0A453EZ50 (CPSF_A domain-containing protein); A0A453F9D4 (WD_REPEATS_REGION domain-containing protein); A0A453GFV5 (Uncharacterized protein); A0A453H581 (WD_REPEATS_REGION domain-containing protein); A0A453IBN6 (WD_REPEATS_REGION domain-containing protein); A0A453IR66 (PCI domain-containing protein); A0A453IYJ9 (Uncharacterized protein); A0A453J0M5 (DDA1 domain-containing protein); A0A453J7J7 (PCI domain-containing protein); A0A453KYB0 (Uncharacterized protein); A0A453LZA5 (CULLIN_2 domain-containing protein); A0A453N3W4 (Uncharacterized protein); A0A453PDN5 (Zf-rbx1 domain-containing protein); A0A453RII3 (MPN domain-containing protein); A0A453S1H3 (PCI domain-containing protein) -> COP9 signalosome, and Regulation of DNA damage checkpoint
A0A452XDA6 (Uncharacterized protein); A0A452XDP3 (Uncharacterized protein); A0A453A5K7 (Uncharacterized protein); A0A453A9B5 (Uncharacterized protein); A0A453K0V7 (30S ribosomal protein S15) -> Mixed, incl. UTP metabolic process, and Ribosomal protein S16
A0A453AM07 (Uncharacterized protein); A0A453AV37 (JAB_MPN domain-containing protein); A0A453AXD8 (Ubiquitin-like domain-containing protein); A0A453BIG6 (PCI domain-containing protein); A0A453BZ58 (PCI domain-containing protein); A0A453D6M2 (MPN domain-containing protein); A0A453DMQ4 (Zf-rbx1 domain-containing protein); A0A453ERH9 (PCI domain-containing protein); A0A453EZ50 (CPSF_A domain-containing protein); A0A453F9D4 (WD_REPEATS_REGION domain-containing protein); A0A453H581 (WD_REPEATS_REGION domain-containing protein); A0A453IR66 (PCI domain-containing protein); A0A453J7J7 (PCI domain-containing protein); A0A453KYB0 (Uncharacterized protein); A0A453LZA5 (CULLIN_2 domain-containing protein); A0A453N3W4 (Uncharacterized protein); A0A453PDN5 (Zf-rbx1 domain-containing protein); A0A453RII3 (MPN domain-containing protein); A0A453S1H3 (PCI domain-containing protein) -> COP9 signalosome, and Zinc finger, RING-H2-type
A0A453AM07 (Uncharacterized protein); A0A453AV37 (JAB_MPN domain-containing protein); A0A453BIG6 (PCI domain-containing protein); A0A453BZ58 (PCI domain-containing protein); A0A453D6M2 (MPN domain-containing protein); A0A453ERH9 (PCI domain-containing protein); A0A453EZ50 (CPSF_A domain-containing protein); A0A453F9D4 (WD_REPEATS_REGION domain-containing protein); A0A453H581 (WD_REPEATS_REGION domain-containing protein); A0A453J7J7 (PCI domain-containing protein); A0A453LZA5 (CULLIN_2 domain-containing protein); A0A453N3W4 (Uncharacterized protein); A0A453RII3 (MPN domain-containing protein); A0A453S1H3 (PCI domain-containing protein) -> COP9 signalosome, and Regulation of DNA damage checkpoint
A0A453BIG6 (PCI domain-containing protein); A0A453BZ58 (PCI domain-containing protein); A0A453D6M2 (MPN domain-containing protein); A0A453ERH9 (PCI domain-containing protein); A0A453RII3 (MPN domain-containing protein); A0A453S1H3 (PCI domain-containing protein) -> COP9 signalosome
A0A453AM07 (Uncharacterized protein); A0A453AV37 (JAB_MPN domain-containing protein); A0A453EZ50 (CPSF_A domain-containing protein); A0A453H581 (WD_REPEATS_REGION domain-containing protein); A0A453LZA5 (CULLIN_2 domain-containing protein) -> Mixed, incl. deNEDDylase activity, and Cullin
A0A453AXD8 (Ubiquitin-like domain-containing protein); A0A453DMQ4 (Zf-rbx1 domain-containing protein); A0A453IR66 (PCI domain-containing protein); A0A453KYB0 (Uncharacterized protein); A0A453PDN5 (Zf-rbx1 domain-containing protein) -> Zinc finger, RING-H2-type, and 26S proteasome subunit RPN7
A0A453A3S8 (CPSF_A domain-containing protein); A0A453CPH1 (WD_REPEATS_REGION domain-containing protein); A0A453GFV5 (Uncharacterized protein); A0A453IYJ9 (Uncharacterized protein); A0A453J0M5 (DDA1 domain-containing protein) -> Mixed, incl. Det1 complexing ubiquitin ligase, and Negative regulation of fatty acid biosynthetic process
A0A453C7Y4 (WD_REPEATS_REGION domain-containing protein); A0A453DVV2 (WD_REPEATS_REGION domain-containing protein); A0A453FYT2 (WD_REPEATS_REGION domain-containing protein); A0A453MV54 (WD_REPEATS_REGION domain-containing protein); A0A453TA66 (WD_REPEATS_REGION domain-containing protein) -> Mixed, incl. Cul4A-RING E3 ubiquitin ligase complex, and DDB1- and CUL4-associated factor 8-like
A0A452ZMN2 (WD repeat-containing protein 55); A0A453EJV5 (WD_REPEATS_REGION domain-containing protein); A0A453F0S0 (WD_REPEATS_REGION domain-containing protein); A0A453F1A7 (Uncharacterized protein); A0A453HK84 (Uncharacterized protein); A0A453HKI9 (Uncharacterized protein) -> Response to silver ion, and Specification of symmetry
A0A452YGG0 (Uncharacterized protein); A0A452ZBD4 (FCP1 homology domain-containing protein); A0A453AZE1 (Uncharacterized protein); A0A453CMV4 (DUF630 domain-containing protein); A0A453F3B7 (FCP1 homology domain-containing protein); A0A453FV74 (FCP1 homology domain-containing protein); A0A453I1T9 (Uncharacterized protein); A0A453IBM4 (Uncharacterized protein); A0A453JHQ7 (Uncharacterized protein); A0A453L014 (Lzipper-MIP1 domain-containing protein); A0A453NBY7 (FCP1 homology domain-containing protein); A0A453PW03 (Uncharacterized protein); A0A453R5L6 (Uncharacterized protein); A0A453RQR4 (Uncharacterized protein) -> Mixed, incl. Dullard phosphatase domain, eukaryotic, and DEP domain
A0A452ZBD4 (FCP1 homology domain-containing protein); A0A453FV74 (FCP1 homology domain-containing protein); A0A453I1T9 (Uncharacterized protein); A0A453IBM4 (Uncharacterized protein); A0A453JHQ7 (Uncharacterized protein); A0A453L014 (Lzipper-MIP1 domain-containing protein); A0A453RQR4 (Uncharacterized protein) -> Mixed, incl. Dullard phosphatase domain, eukaryotic, and Phosphatidylinositol transfer activity
A0A452XES7 (WD_REPEATS_REGION domain-containing protein); A0A452Y2S5 (Usp domain-containing protein); A0A452YC50 (Uncharacterized protein); A0A452YTD0 (Uncharacterized protein); A0A453BSJ4 (Importin N-terminal domain-containing protein); A0A453C6T0 (Small nuclear ribonucleoprotein Sm D1); A0A453CVY9 (Tr-type G domain-containing protein); A0A453D998 (DUF4283 domain-containing protein); A0A453EIH7 (WD_REPEATS_REGION domain-containing protein); A0A453EKK8 (Uncharacterized protein); A0A453FPM6 (Usp domain-containing protein); A0A453HCU8 (WD_REPEATS_REGION domain-containing protein); A0A453HD97 (WD_REPEATS_REGION domain-containing protein); A0A453HW66 (WD_REPEATS_REGION domain-containing protein); A0A453IHU5 (Uncharacterized protein); A0A453KHN9 (Uncharacterized protein); A0A453KQ38 (WD_REPEATS_REGION domain-containing protein); A0A453L9R8 (WD_REPEATS_REGION domain-containing protein); A0A453LQQ9 (WD_REPEATS_REGION domain-containing protein); A0A453LUA6 (TP6A_N domain-containing protein); A0A453M686 (CCHC-type domain-containing protein); A0A453N9A7 (Protein arginine N-methyltransferase); A0A453NE67 (Uncharacterized protein); A0A453NX79 (Uncharacterized protein); A0A453PLI8 (Uncharacterized protein); A0A453RNA1 (Uncharacterized protein); A0A453RXC3 (TP6A_N domain-containing protein); A0A453SA04 (WD_REPEATS_REGION domain-containing protein) -> Mixed, incl. Protein JINGUBANG-like, and mRNA decay by 3 to 5 exoribonuclease
A0A452XES7 (WD_REPEATS_REGION domain-containing protein); A0A452YTD0 (Uncharacterized protein); A0A453BSJ4 (Importin N-terminal domain-containing protein); A0A453CVY9 (Tr-type G domain-containing protein); A0A453EIH7 (WD_REPEATS_REGION domain-containing protein); A0A453FPM6 (Usp domain-containing protein); A0A453HCU8 (WD_REPEATS_REGION domain-containing protein); A0A453HD97 (WD_REPEATS_REGION domain-containing protein); A0A453HW66 (WD_REPEATS_REGION domain-containing protein); A0A453KHN9 (Uncharacterized protein); A0A453LUA6 (TP6A_N domain-containing protein); A0A453NE67 (Uncharacterized protein); A0A453NX79 (Uncharacterized protein); A0A453PLI8 (Uncharacterized protein); A0A453RNA1 (Uncharacterized protein); A0A453RXC3 (TP6A_N domain-containing protein) -> Mixed, incl. Protein JINGUBANG-like, and Regulation of wax biosynthetic process
